Organism: Oropetium thomaeum
Source: OthomaeumCyc enzyme list, placed on PMN pathways by enzyme name (computationally predicted pathway/genome database)

Steps:
1. pelargonidin-3-O-β-D-glucoside + UDP-α-D-glucose => pelargonidin-3,5-di-O-β-D-glucoside + UDP (EC 2.4.1)
   no enzyme is linked to this step in the database
2. pelargonidin-3-O-β-D-glucoside + (E)-caffeoyl-CoA => pelargonidin 3-O-β-D-caffeoylglucoside + pelargonidin 3-O-β-D-caffeoylglucoside + coenzyme A (EC 2.3.1)
   enzyme: pelargonidin 3-O-glucoside 6''-O-caffeoyltransferase, encoded by Oropetium_20150105_23523
3. UDP-α-D-glucose + pelargonidin 3-O-β-D-caffeoylglucoside => bisdemalonylsalvianin + UDP (EC 2.4.1)
   no enzyme is linked to this step in the database
4. pelargonidin-3,5-di-O-β-D-glucoside + (E)-caffeoyl-CoA => bisdemalonylsalvianin + coenzyme A (EC 2.3.1)
   enzyme: caffeoyl-CoA:pelargonidin-3,5-diglucoside-6''-O-acyltransferase, encoded by Oropetium_20150105_23523
   follows step 1
5. bisdemalonylsalvianin + malonyl-CoA => coenzyme A + monodemalonylsalvianin (EC 2.3.1.172)
   no enzyme is linked to this step in the database
   follows step 3
6. monodemalonylsalvianin + malonyl-CoA => salvianin + coenzyme A (EC 2.3.1.214)
   no enzyme is linked to this step in the database

Genes (1): Oropetium_20150105_23523

The pathway described above is: salvianin biosynthesis

Identifier: PWY-5268
Pathway class: Anthocyanin Biosynthesis
Part of: superpathway of anthocyanin biosynthesis (from pelargonidin 3-O-glucoside)
Linked pathways: pelargonidin-3-O-β-D-glucoside -> anthocyanin biosynthesis
Evidence in the reference record: computational

Summary (from the reference record of this pathway):
General background: Polyacylated anthocyanins are widespread among flowering plants as exemplified by salvianin (this pathway) and malonylshisonin (shisonin biosynthesis) found in Labiatae and cyanidin 3-O-(3'',6''-O-dimalonyl-β-glucopyranoside) detected in the Asteraceae. Salvianin, the predominant anthocyanin causing the scarlet flower coloration of Salvia splendens has two malonyl groups linked to the 4" and 6"-hydroxyl groups of the 5-glucosyl moiety [PMID 11809447]. Its biosynthesis represents a species-specific variety of the decoration of pelargonin (compare pelargonidin conjugates biosynthesis) that involves glucosylation and aromatic and aliphatic acylation to increase stability, solubility and color variation of the chromophoric anthocyanins [PMID 10066805] [PMID 10845463]. The varying flower coloration of Salvia has been investigated and found to be dependent on the distribution of anthocyanins, more precisely the backbone compounds that formed those anthocyanins. Red to pink-coloured flowers contained pelargonidin derived anthocyanins whereas blue and violet flowers were composed of delphinidin and cyanidin building blocks, respectively [PMID 11809447]. About the pathway: Pelargonidin 3-O-β-D-glucoside represents the starting compound that is stepwise converted into bisdemalonylsalvianin, the precursor for the aliphatic acylation with malonyl-CoA. Those reactions involve 5-O-glucosylation [PMID 10066805] and 3-aromatic acylation with caffeic acid [PMID 10845463] which may proceed via two parallel pathway branches. The exact metabolic succession is not known and possibly will depend on the species involved. Bisdemalonylsalvianin is further malonylated twice on its 5-O-glucosidic moiety which is carried out by two different regio-specific malonyltransferases [PMID 11598135] [PMID 15165190]. Both acyltransferases belong to the BAHD group [PMID 16616872] that constitutes a large family of acyl CoA-utilizing enzymes of high catalytic versatility which often includes numerous homologs of unknown biochemical functions [PMID 10712525]. Although acetyltransferases show low similarities with each other they possess highly conserved sequences indicating the evolvement from a common ancestral gene [PMID 9681034]. The reaction mechanism of the first enzyme, i.e. malonyl-CoA: anthocyanin 5-O-glucoside-6'''-O-malonyltransferase (Ss5MaT1) producing monodemalonylsalvianin has been studied in detail revealing a ternary complex mechanism where both substrates and the enzyme must form a complex before catalysis can take place [PMID 12578391]. The second malonylation forming salvianin is catalyzed by malonyl CoA: anthocyanin 5-O-glucoside-4'''-O-malonyltransferase (Ss5MaT2), an enzyme that despite its close substrate similarity evolved from a different branch of the BAHD family [PMID 15165190]. This enzyme is more related to acetyl-CoA:benzylalcohol acetyltransferase (BEAT) and thus differs from Ss5MaT1 associated with the anthocyanin acyltransferase (AAT) family.
